UDP-alpha-D-xylose biosynthesis in Equus asinus

Class: Nucleotide-sugar biosynthesis. Proteins placed by automatic annotation (unreviewed entries).

Sub-pathway: UDP-alpha-D-xylose from UDP-alpha-D-glucuronate
Step 1 of 1: UDP-glucuronate decarboxylase (EC 4.1.1.35). Genes: UXS1 (A0A8C4MMH8)
  UDP-alpha-D-glucuronate + H(+) = UDP-alpha-D-xylose + CO2 [RHEA:23916]
